Pathway: Starch and sucrose metabolism - Frankia casuarinae
KEGG pathway fra00500
Organism: Frankia casuarinae (Prokaryotes > Bacteria > Actinomycetota > Frankia)
Projected from a reference pathway through KEGG orthologs, so not all of it need apply to this organism.
Class: Metabolism > Carbohydrate metabolism

## Glycogen biosynthesis, glucose-1P => glycogen/starch (module M00854, complete in this genome)
Step 1: D-Glucose 1-phosphate => UDP-glucose. UTP + D-Glucose 1-phosphate <=> Diphosphate + UDP-glucose (R00289, EC 2.7.7.9). Catalysed by UTP--glucose-1-phosphate uridylyltransferase: Francci3_4040.
Step 2: UDP-glucose => Amylose. UDP-glucose + Amylose <=> UDP + Amylose (R00292, EC 2.4.1.11). Catalysed by glycogen synthase: Francci3_1184, Francci3_4345.
Step 3: From the substrate of step 1: D-Glucose 1-phosphate => ADP-glucose. ATP + D-Glucose 1-phosphate <=> Diphosphate + ADP-glucose (R00948, EC 2.7.7.27). Catalysed by glucose-1-phosphate adenylyltransferase: Francci3_1667.
Step 4: ADP-glucose => Amylose. Reaction R02421. No gene is listed for this step.
Step 5: Amylose <=> Starch (R02110, EC 2.4.1.18). Catalysed by 1,4-alpha-glucan branching enzyme: Francci3_3681.

## Glycogen degradation, glycogen => glucose-6P (module M00855, complete in this genome)
Step 1: Starch => D-Glucose 1-phosphate. Starch + Orthophosphate <=> Amylose + D-Glucose 1-phosphate (R02111, EC 2.4.1.1). Catalysed by glycogen phosphorylase: Francci3_3664; 4-alpha-glucanotransferase: Francci3_1157; glycogen debranching enzyme: Francci3_3665.
Step 2: D-Glucose 1-phosphate <=> D-Glucose 6-phosphate (R08639, EC 5.4.2.2). Catalysed by phosphoglucomutase: Francci3_1231.

## Trehalose biosynthesis, D-glucose-1P => trehalose (module M00565, partly present)
Step 1: D-Glucose 1-phosphate => ADP-glucose. Reaction R00948 (Francci3_1667), as in step 3 of module M00854.
Step 2: ADP-glucose => Amylose. Reaction R02421. No gene is listed for this step.
Step 3: Amylose => Starch. Reaction R02110 (Francci3_3681), as in step 5 of module M00854.
Step 4: Starch => Maltodextrin. Starch + n H2O <=> (n+1) Maltodextrin (R11261, EC 3.2.1.68). Catalysed by isoamylase: Francci3_1350.
Step 5: Maltodextrin <=> 1-alpha-D-[(1->4)-alpha-D-Glucosyl](n-1)-alpha-D-glucopyranoside (R01824, EC 5.4.99.15). Catalysed by (1->4)-alpha-D-glucan 1-alpha-D-glucosylmutase: Francci3_1349.
Step 6: 1-alpha-D-[(1->4)-alpha-D-Glucosyl](n-1)-alpha-D-glucopyranoside => alpha,alpha-Trehalose. 1-alpha-D-[(1->4)-alpha-D-Glucosyl](n-1)-alpha-D-glucopyranoside + H2O <=> alpha,alpha-Trehalose + Maltodextrin (R11256, EC 3.2.1.141). Catalysed by maltooligosyltrehalose trehalohydrolase: Francci3_1347.

## Further reactions
  D-Glucose 1-phosphate => CDP-glucose. CTP + D-Glucose 1-phosphate <=> Diphosphate + CDP-glucose (R00956, EC 2.7.7.33). Catalysed by glucose-1-phosphate cytidylyltransferase: Francci3_3930, Francci3_1563.
  D-Glucose => D-Glucose 6-phosphate. ATP + D-Glucose <=> ADP + D-Glucose 6-phosphate (R00299, EC 2.7.1.2). Catalysed by glucokinase: Francci3_3092, Francci3_3653.
  alpha,alpha-Trehalose => D-Glucose. alpha,alpha-Trehalose + H2O <=> 2 D-Glucose (R00010, EC 3.2.1.28). Catalysed by alpha,alpha-trehalase: Francci3_4442, Francci3_2494.
  alpha,alpha-Trehalose => D-Glucose + beta-D-Glucose 1-phosphate. alpha,alpha-Trehalose + Orthophosphate <=> D-Glucose + beta-D-Glucose 1-phosphate (R02727, EC 2.4.1.64). Catalysed by alpha,alpha-trehalose phosphorylase: Francci3_4347.
  D-Glucose 6-phosphate <=> D-Fructose 6-phosphate (R00771, EC 5.3.1.9). Catalysed by glucose-6-phosphate isomerase: Francci3_0045; glucose/mannose-6-phosphate isomerase: Francci3_0753.
  UDP-glucose + D-Glucose 6-phosphate => alpha,alpha'-Trehalose 6-phosphate. UDP-glucose + alpha-D-Glucose 6-phosphate <=> UDP + alpha,alpha'-Trehalose 6-phosphate (R02737, EC 2.4.1.15). Catalysed by trehalose 6-phosphate synthase: Francci3_1478, Francci3_4395.
  alpha,alpha'-Trehalose 6-phosphate => alpha,alpha-Trehalose. alpha,alpha'-Trehalose 6-phosphate + H2O <=> alpha,alpha-Trehalose + Orthophosphate (R02778, EC 3.1.3.12). Catalysed by trehalose 6-phosphate phosphatase: Francci3_4394.
  D-Glucose 1-phosphate + ADP-glucose => alpha-Maltose 1-phosphate. ADP-glucose + D-Glucose 1-phosphate <=> ADP + alpha-Maltose 1-phosphate (R11530, EC 2.4.1.342). Catalysed by alpha-maltose-1-phosphate synthase: Francci3_1668.
  alpha-Maltose 1-phosphate => Amylose. alpha-Maltose 1-phosphate + Amylose(n) <=> Orthophosphate + Amylose(n+2) (R09994, EC 2.4.99.16). Catalysed by starch synthase (maltosyl-transferring): Francci3_3678.
  Starch <=> Dextrin + Maltose (R02112, EC 3.2.1.1). Catalysed by maltose alpha-D-glucosyltransferase / alpha-amylase: Francci3_3679.
  Maltose => D-Glucose. Maltose + H2O <=> 2 D-Glucose (R00028, EC 3.2.1.20). Catalysed by alpha-glucosidase: Francci3_1150.
  Maltose <=> alpha,alpha-Trehalose (R01557, EC 5.4.99.16). Catalysed by maltose alpha-D-glucosyltransferase / alpha-amylase: Francci3_3679.
  Maltose => D-Glucose + Amylose. Amylose + n D-Glucose <=> n Maltose (R05196, EC 2.4.1.25). Catalysed by 4-alpha-glucanotransferase: Francci3_1157.
  Maltose => alpha-Maltose 1-phosphate. ATP + Maltose <=> ADP + alpha-Maltose 1-phosphate (R09945, EC 2.7.1.175). Catalysed by maltokinase: Francci3_3680.
  Maltodextrin => Maltose. Maltodextrin + H2O <=> Maltose (R11262, EC 3.2.1.1). Catalysed by maltose alpha-D-glucosyltransferase / alpha-amylase: Francci3_3679.
  Sucrose => D-Glucose + D-Fructose. Sucrose + H2O <=> D-Fructose + D-Glucose (R00801, EC 3.2.1.20). Catalysed by alpha-glucosidase: Francci3_1150.

## Modules complete in this genome
  Glycogen degradation, glycogen => glucose-6P (M00855)
  Glycogen biosynthesis, glucose-1P => glycogen/starch (M00854)
